Lipoprotein biosynthesis (signal peptide cleavage) in Hominimerdicola alba SY3

Class: Protein modification. Proteins placed by automatic annotation (unreviewed entries).

Other members. Genes: lspA (RASY3_16355, A0A011UXE4)
